One subsystem of EMBL GEMs Cucumibacter marinus DSM 18995, a genome-scale metabolic model of Cucumibacter marinus DSM 18995: 109 reactions and 59 genes.
The model file names no subsystems; reactions are grouped by the subsystem or pathway that their identifiers have in BiGG, VMH, KEGG or MetaCyc, so a group may be only a fragment of its pathway.

- 1,2-Diacyl-sn-glycerol (didodecanoyl, n-C12:0) [periplasm] -> 1,2-Diacyl-sn-glycerol (didodecanoyl, n-C12:0) [cytosol]. 1,2 diacylglycerol transport via flipping (periplasm to cytoplasm, n-C12:0), no gene assigned.
- 2-tetradecanoyl-sn-glycerol 3-phosphate [periplasm] -> 2-tetradecanoyl-sn-glycerol 3-phosphate [cytosol]. 2-Acyl-sn-glycero-3-phosphatidate (n-C14:0) transporter via facilitated diffusion (periplasm), no gene assigned.
- 2-tetradec-7-enoyl-sn-glycerol 3-phosphate [periplasm] -> 2-tetradec-7-enoyl-sn-glycerol 3-phosphate [cytosol]. 2-Acyl-sn-glycero-3-phosphatidate (n-C14:1) transporter via facilitated diffusion (periplasm), no gene assigned.
- 2-hexadecanoyl-sn-glycerol 3-phosphate [periplasm] -> 2-hexadecanoyl-sn-glycerol 3-phosphate [cytosol]. 2-Acyl-sn-glycero-3-phosphatidate (n-C16:0) transporter via facilitated diffusion (periplasm), no gene assigned.
- 2-hexadec-9-enoyl-sn-glycerol 3-phosphate [periplasm] -> 2-hexadec-9-enoyl-sn-glycerol 3-phosphate [cytosol]. 2-Acyl-sn-glycero-3-phosphatidate (n-C16:1) transporter via facilitated diffusion (periplasm), no gene assigned.
- 2-octadecanoyl-sn-glycerol 3-phosphate [periplasm] -> 2-octadecanoyl-sn-glycerol 3-phosphate [cytosol]. 2-Acyl-sn-glycero-3-phosphatidate (n-C18:0) transporter via facilitated diffusion (periplasm), no gene assigned.
- 2-octadec-11-enoyl-sn-glycerol 3-phosphate [periplasm] -> 2-octadec-11-enoyl-sn-glycerol 3-phosphate [cytosol]. 2-Acyl-sn-glycero-3-phosphatidate (n-C18:1) transporter via facilitated diffusion (periplasm), no gene assigned.
- 2-Acyl-sn-glycero-3-phosphoethanolamine (n-C12:0) [periplasm] -> 2-Acyl-sn-glycero-3-phosphoethanolamine (n-C12:0) [cytosol]. 2-Acyl-sn-glycero-3-phosphoethanolamine (n-C12:0) transporter via facilitated diffusion (periplasm), no gene assigned.
- 2-Acyl-sn-glycero-3-phosphoethanolamine (n-C14:0) [periplasm] -> 2-Acyl-sn-glycero-3-phosphoethanolamine (n-C14:0) [cytosol]. 2-Acyl-sn-glycero-3-phosphoethanolamine (n-C14:0) transporter via facilitated diffusion (periplasm), no gene assigned.
- 2-Acyl-sn-glycero-3-phosphoethanolamine (n-C14:1) [periplasm] -> 2-Acyl-sn-glycero-3-phosphoethanolamine (n-C14:1) [cytosol]. 2-Acyl-sn-glycero-3-phosphoethanolamine (n-C14:1) transporter via facilitated diffusion (periplasm), no gene assigned.
- 2-Acyl-sn-glycero-3-phosphoethanolamine (n-C16:0) [periplasm] -> 2-Acyl-sn-glycero-3-phosphoethanolamine (n-C16:0) [cytosol]. 2-Acyl-sn-glycero-3-phosphoethanolamine (n-C16:0) transporter via facilitated diffusion (periplasm), no gene assigned.
- 2-Acyl-sn-glycero-3-phosphoethanolamine (n-C16:1) [periplasm] -> 2-Acyl-sn-glycero-3-phosphoethanolamine (n-C16:1) [cytosol]. 2-Acyl-sn-glycero-3-phosphoethanolamine (n-C16:1) transporter via facilitated diffusion (periplasm), no gene assigned.
- 2-Acyl-sn-glycero-3-phosphoethanolamine (n-C18:0) [periplasm] -> 2-Acyl-sn-glycero-3-phosphoethanolamine (n-C18:0) [cytosol]. 2-Acyl-sn-glycero-3-phosphoethanolamine (n-C18:0) transporter via facilitated diffusion (periplasm), no gene assigned.
- 2-Acyl-sn-glycero-3-phosphoethanolamine (n-C18:1) [periplasm] -> 2-Acyl-sn-glycero-3-phosphoethanolamine (n-C18:1) [cytosol]. 2-Acyl-sn-glycero-3-phosphoethanolamine (n-C18:1) transporter via facilitated diffusion (periplasm), no gene assigned.
- 2-Acyl-sn-glycero-3-phosphoglycerol (n-C14:0) [periplasm] -> 2-Acyl-sn-glycero-3-phosphoglycerol (n-C14:0) [cytosol]. 2-Acyl-sn-glycero-3-phosphoglycerol (n-C14:0) transporter via facilitated diffusion (periplasm), no gene assigned.
- 2-Acyl-sn-glycero-3-phosphoglycerol (n-C14:1) [periplasm] -> 2-Acyl-sn-glycero-3-phosphoglycerol (n-C14:1) [cytosol]. 2-Acyl-sn-glycero-3-phosphoglycerol (n-C14:1) transporter via facilitated diffusion (periplasm), no gene assigned.
- H+ [periplasm] + 4-Hydroxybenzaldehyde [periplasm] -> H+ [cytosol] + 4-Hydroxybenzaldehyde [cytosol]. 4-hydroxybenzoaldehyde transport in via proton symport  (periplasm), no gene assigned.
- H+ [periplasm] + 4-Hydroxyphenylacetate [periplasm] -> H+ [cytosol] + 4-Hydroxyphenylacetate [cytosol]. 4 hydroxyphenylacetate transport in via proton symport periplasm, encoded by WP_051332597.1 or WP_051332710.1.
- Adenosine [periplasm] + H+ [periplasm] <-> Adenosine [cytosol] + H+ [cytosol]. Adenosine transport in via proton symport (periplasm), no gene assigned.
- ATP [cytosol] + H2O [cytosol] + D-Alanyl-D-alanine [periplasm] -> ADP [cytosol] + D-Alanyl-D-alanine [cytosol] + H+ [cytosol] + Phosphate [cytosol]. D-alanyl-D-alanine (DalaDala) transport via ABC system (periplasm), encoded by (WP_029040470.1 and WP_029042168.1 and WP_029042169.1 and WP_029042172.1 and WP_081691603.1) or (WP_029042168.1 and WP_029042169.1 and WP_029042171.1 and WP_029042172.1 and WP_081691603.1).
- ATP [cytosol] + H2O [cytosol] + L-Aspartate [periplasm] -> ADP [cytosol] + L-Aspartate [cytosol] + H+ [cytosol] + Phosphate [cytosol]. L-aspartate transport via ABC system (periplasm) (EC 3.6.3.21), encoded by WP_029040172.1 and WP_029040173.1 and WP_029040174.1 and WP_029040175.1.
- H+ [periplasm] + Benzaldehyde [periplasm] -> H+ [cytosol] + Benzaldehyde [cytosol]. Benzaldehyde transport in via proton symport (periplasm), no gene assigned.
- Catechol [periplasm] <-> Catechol [cytosol]. Catechol transport via diffusion   periplasm, no gene assigned.
- ATP [cytosol] + H2O [cytosol] + Cys-Gly [periplasm] -> ADP [cytosol] + Cys-Gly [cytosol] + H+ [cytosol] + Phosphate [cytosol]. L-Cysteinylglycine (Cys-Gly) transport via ABC system (periplasm), encoded by (WP_029040470.1 and WP_029042168.1 and WP_029042169.1 and WP_029042172.1 and WP_081691603.1) or (WP_029042168.1 and WP_029042169.1 and WP_029042171.1 and WP_029042172.1 and WP_081691603.1).
- CO2 [periplasm] <-> CO2 [cytosol]. CO2 transporter via diffusion (periplasm), spontaneous (no gene).
- Cytidine [periplasm] + H+ [periplasm] <-> Cytidine [cytosol] + H+ [cytosol]. Cytidine transport in via proton symport (periplasm), no gene assigned.
- H+ [periplasm] + D Arabinose [cytosol] -> H+ [cytosol] + D Arabinose [periplasm]. D-arabinose transport via proton antiport (periplasm), encoded by WP_051332614.1.
- Ethanol [periplasm] <-> Ethanol [cytosol]. Ethanol reversible transport via diffusion (periplasm), spontaneous (no gene).
- GTP [cytosol] + H2O [cytosol] + Fe2+ [periplasm] -> Fe2+ [cytosol] + GDP [cytosol] + H+ [cytosol] + Phosphate [cytosol]. Iron (II) transport via ABC system (GTP) (periplasm), encoded by WP_029040243.1.
- GTP [cytosol] + H2O [cytosol] + Fe3+ [periplasm] -> Fe3+ [cytosol] + GDP [cytosol] + H+ [cytosol] + Phosphate [cytosol]. Iron (III) transport via ABC system (GTP) (periplasm), encoded by WP_029040243.1.
- Enterochelin [cytosol] + H+ [periplasm] -> H+ [cytosol] + Enterochelin [periplasm]. Enterochelin transport (secretion), no gene assigned.
- ATP [cytosol] + H2O [cytosol] + Sn-Glycero-3-phosphocholine [periplasm] -> ADP [cytosol] + Sn-Glycero-3-phosphocholine [cytosol] + H+ [cytosol] + Phosphate [cytosol]. Sn-glycerol-3-phosphocholine transport via ABC system (periplasm), encoded by (WP_029041923.1 and WP_029042108.1 and WP_029042109.1 and WP_029042110.1) or (WP_029042107.1 and WP_029042108.1 and WP_029042109.1 and WP_029042110.1).
- ATP [cytosol] + H2O [cytosol] + Sn-Glycero-3-phosphoethanolamine [periplasm] -> ADP [cytosol] + Sn-Glycero-3-phosphoethanolamine [cytosol] + H+ [cytosol] + Phosphate [cytosol]. Sn-glycerol-3-phosphoethanolamine transport via ABC system (periplasm), encoded by (WP_029041923.1 and WP_029042108.1 and WP_029042109.1 and WP_029042110.1) or (WP_029042107.1 and WP_029042108.1 and WP_029042109.1 and WP_029042110.1).
- ATP [cytosol] + H2O [cytosol] + Glycerophosphoglycerol [periplasm] -> ADP [cytosol] + Glycerophosphoglycerol [cytosol] + H+ [cytosol] + Phosphate [cytosol]. Sn-glycerol-3-phosphoglycerol transport via ABC system (periplasm), encoded by (WP_029041923.1 and WP_029042108.1 and WP_029042109.1 and WP_029042110.1) or (WP_029042107.1 and WP_029042108.1 and WP_029042109.1 and WP_029042110.1).
- ATP [cytosol] + H2O [cytosol] + Sn-Glycero-3-phospho-1-inositol [periplasm] -> ADP [cytosol] + Sn-Glycero-3-phospho-1-inositol [cytosol] + H+ [cytosol] + Phosphate [cytosol]. Sn-glycerol-3-phosphoethanolamine transport via ABC system (periplasm), encoded by (WP_029041923.1 and WP_029042108.1 and WP_029042109.1 and WP_029042110.1) or (WP_029042107.1 and WP_029042108.1 and WP_029042109.1 and WP_029042110.1).
- ATP [cytosol] + H2O [cytosol] + Glycerophosphoserine [periplasm] -> ADP [cytosol] + Glycerophosphoserine [cytosol] + H+ [cytosol] + Phosphate [cytosol]. Sn-glycerol-3-phosphoserine transport via ABC system (periplasm), encoded by (WP_029041923.1 and WP_029042108.1 and WP_029042109.1 and WP_029042110.1) or (WP_029042107.1 and WP_029042108.1 and WP_029042109.1 and WP_029042110.1).
- L-Galactonate [periplasm] + H+ [periplasm] -> L-Galactonate [cytosol] + H+ [cytosol]. L-galactonate transport via proton symport (periplasm), encoded by WP_035873205.1 or WP_051332710.1.
- D-Galacturonate [periplasm] + H+ [periplasm] <-> D-Galacturonate [cytosol] + H+ [cytosol]. D-galacturonate transport via proton symport, reversible (periplasm), encoded by WP_051332754.1.
- D-Gluconate [periplasm] + H+ [periplasm] <-> D-Gluconate [cytosol] + H+ [cytosol]. D-gluconate transport via proton symport, reversible (periplasm), no gene assigned.
- D-Glucuronate [periplasm] + H+ [periplasm] <-> D-Glucuronate [cytosol] + H+ [cytosol]. D-glucuronate transport via proton symport, reversible (periplasm), encoded by WP_051332754.1.
- ATP [cytosol] + H2O [cytosol] + L-Glutamate [periplasm] -> ADP [cytosol] + L-Glutamate [cytosol] + H+ [cytosol] + Phosphate [cytosol]. L-glutamate transport via ABC system (periplasm) (EC 3.6.3.21), encoded by WP_029040172.1 and WP_029040173.1 and WP_029040174.1 and WP_029040175.1.
- ATP [cytosol] + H2O [cytosol] + Glycerol 2-phosphate [periplasm] -> ADP [cytosol] + Glycerol 2-phosphate [cytosol] + H+ [cytosol] + Phosphate [cytosol]. Sn-Glycerol 2-phosphate transport via ABC system (periplasm), encoded by (WP_029041923.1 and WP_029042108.1 and WP_029042109.1 and WP_029042110.1) or (WP_029042107.1 and WP_029042108.1 and WP_029042109.1 and WP_029042110.1).
- ATP [cytosol] + H2O [cytosol] + Glycerol 3-phosphate [periplasm] -> ADP [cytosol] + Glycerol 3-phosphate [cytosol] + H+ [cytosol] + Phosphate [cytosol]. Sn-Glycerol 3-phosphate transport via ABC system (periplasm) (EC 3.6.3.20), encoded by (WP_029041923.1 and WP_029042108.1 and WP_029042109.1 and WP_029042110.1) or (WP_029042107.1 and WP_029042108.1 and WP_029042109.1 and WP_029042110.1).
- Glycerol [cytosol] <-> Glycerol [periplasm]. Glycerol transport via channel (periplasm), spontaneous (no gene).
- Guanosine [periplasm] + H+ [periplasm] -> Guanosine [cytosol] + H+ [cytosol]. Guanosine transport in via proton symport (periplasm), no gene assigned.
- H2O [periplasm] <-> H2O [cytosol]. H2O transport via diffusion (periplasm), encoded by WP_029040240.1 (can also be spontaneous).
- Hydrogen sulfide [cytosol] -> Hydrogen sulfide [periplasm]. H2s transport (periplasm), spontaneous (no gene).
- ATP [cytosol] + H2O [cytosol] + L-Histidine [periplasm] -> ADP [cytosol] + H+ [cytosol] + L-Histidine [cytosol] + Phosphate [cytosol]. L-histidine transport via ABC system (periplasm) (EC 3.6.3.21), encoded by (WP_029041699.1 and WP_051332620.1) or (WP_029040172.1 and WP_029040173.1 and WP_029040174.1 and WP_029040175.1).
- ATP [cytosol] + H2O [cytosol] + L-Isoleucine [periplasm] -> ADP [cytosol] + H+ [cytosol] + L-Isoleucine [cytosol] + Phosphate [cytosol]. L-isoleucine transport via ABC system (periplasm), encoded by (WP_029040172.1 and WP_029040173.1 and WP_029040174.1 and WP_029040175.1) or (WP_029040506.1 and WP_029040507.1 and WP_029040519.1 and WP_029042092.1 and WP_035871674.1) or (WP_029040506.1 and WP_029042091.1 and WP_029042092.1 and WP_035871468.1 and WP_035871478.1).
- ATP [cytosol] + H2O [cytosol] + L-Leucine [periplasm] -> ADP [cytosol] + H+ [cytosol] + L-Leucine [cytosol] + Phosphate [cytosol]. L-leucine transport via ABC system (periplasm), encoded by (WP_029040172.1 and WP_029040173.1 and WP_029040174.1 and WP_029040175.1) or (WP_029040506.1 and WP_029040507.1 and WP_029040519.1 and WP_029042092.1 and WP_035871674.1) or (WP_029040506.1 and WP_029042091.1 and WP_029042092.1 and WP_035871468.1 and WP_035871478.1).
- ATP [cytosol] + H2O [cytosol] + Maltose [periplasm] -> ADP [cytosol] + H+ [cytosol] + Maltose [cytosol] + Phosphate [cytosol]. Maltose transport via ABC system (periplasm) (EC 3.6.3.19), encoded by WP_029040465.1 and WP_029040466.1 and WP_029041158.1 and WP_035871460.1.
- ATP [cytosol] + H2O [cytosol] + Maltohexaose [periplasm] -> ADP [cytosol] + H+ [cytosol] + Maltohexaose [cytosol] + Phosphate [cytosol]. Maltohexaose transport via ABC system (periplasm), encoded by WP_029040465.1 and WP_029040466.1 and WP_029041158.1 and WP_035871460.1.
- ATP [cytosol] + H2O [cytosol] + Maltopentaose [periplasm] -> ADP [cytosol] + H+ [cytosol] + Maltopentaose [cytosol] + Phosphate [cytosol]. Maltopentaose transport via ABC system (periplasm), encoded by WP_029040465.1 and WP_029040466.1 and WP_029041158.1 and WP_035871460.1.
- ATP [cytosol] + H2O [cytosol] + Maltotriose [periplasm] -> ADP [cytosol] + H+ [cytosol] + Maltotriose [cytosol] + Phosphate [cytosol]. Maltotriose transport via ABC system (periplasm) (EC 3.6.3), encoded by WP_029040465.1 and WP_029040466.1 and WP_029041158.1 and WP_035871460.1.
- ATP [cytosol] + H2O [cytosol] + Maltotetraose [periplasm] -> ADP [cytosol] + H+ [cytosol] + Maltotetraose [cytosol] + Phosphate [cytosol]. Maltotetraose transport via ABC system (periplasm) (EC 3.6.3), encoded by WP_029040465.1 and WP_029040466.1 and WP_029041158.1 and WP_035871460.1.
- Methanol [periplasm] <-> Methanol [cytosol]. Methanol reversible transport via diffusion (periplasm), spontaneous (no gene).
- ATP [cytosol] + H2O [cytosol] + L-Methionine [periplasm] -> ADP [cytosol] + H+ [cytosol] + L-Methionine [cytosol] + Phosphate [cytosol]. L-methionine transport via ABC system (periplasm), encoded by WP_029040172.1 and WP_029040173.1 and WP_029040174.1 and WP_029040175.1.
- Formate [cytosol] + Oxalate [periplasm] <-> Oxalate [cytosol] + Formate [periplasm]. Oxalate:Formate antiporter (periplasm), no gene assigned.
- ATP [cytosol] + H2O [cytosol] + 1,2-didodecanoyl-sn-glycerol 3-phosphate [cytosol] -> ADP [cytosol] + H+ [cytosol] + Phosphate [cytosol] + 1,2-didodecanoyl-sn-glycerol 3-phosphate [periplasm]. Phosphatidate transport via ABC system (n-C12:0, periplasm), encoded by WP_029042469.1 or WP_081691381.1.
- ATP [cytosol] + H2O [cytosol] + 1,2-ditetradecanoyl-sn-glycerol 3-phosphate [cytosol] -> ADP [cytosol] + H+ [cytosol] + Phosphate [cytosol] + 1,2-ditetradecanoyl-sn-glycerol 3-phosphate [periplasm]. Phosphatidate transport via ABC system (n-C14:0, periplasm), encoded by WP_029042469.1 or WP_081691381.1.
- ATP [cytosol] + H2O [cytosol] + 1,2-ditetradec-7-enoyl-sn-glycerol 3-phosphate [cytosol] -> ADP [cytosol] + H+ [cytosol] + Phosphate [cytosol] + 1,2-ditetradec-7-enoyl-sn-glycerol 3-phosphate [periplasm]. Phosphatidate transport via ABC system (n-C14:1, periplasm), encoded by WP_029042469.1 or WP_081691381.1.
- ATP [cytosol] + H2O [cytosol] + 1,2-dihexadecanoyl-sn-glycerol 3-phosphate [cytosol] -> ADP [cytosol] + H+ [cytosol] + Phosphate [cytosol] + 1,2-dihexadecanoyl-sn-glycerol 3-phosphate [periplasm]. Phosphatidate transport via ABC system (n-C16:0, periplasm), encoded by WP_029042469.1 or WP_081691381.1.
- ATP [cytosol] + H2O [cytosol] + 1,2-dihexadec-9-enoyl-sn-glycerol 3-phosphate [cytosol] -> ADP [cytosol] + H+ [cytosol] + Phosphate [cytosol] + 1,2-dihexadec-9-enoyl-sn-glycerol 3-phosphate [periplasm]. Phosphatidate transport via ABC system (n-C16:1, periplasm), encoded by WP_029042469.1 or WP_081691381.1.
- ATP [cytosol] + H2O [cytosol] + 1,2-dioctadecanoyl-sn-glycerol 3-phosphate [cytosol] -> ADP [cytosol] + H+ [cytosol] + Phosphate [cytosol] + 1,2-dioctadecanoyl-sn-glycerol 3-phosphate [periplasm]. Phosphatidate transport via ABC system (n-C18:0, periplasm), encoded by WP_029042469.1 or WP_081691381.1.
- ATP [cytosol] + H2O [cytosol] + 1,2-dioctadec-11-enoyl-sn-glycerol 3-phosphate [cytosol] -> ADP [cytosol] + H+ [cytosol] + Phosphate [cytosol] + 1,2-dioctadec-11-enoyl-sn-glycerol 3-phosphate [periplasm]. Phosphatidate transport via ABC system (n-C18:1, periplasm), encoded by WP_029042469.1 or WP_081691381.1.
- ATP [cytosol] + H2O [cytosol] + Phosphatidylethanolamine (didodecanoyl, n-C12:0) [cytosol] -> ADP [cytosol] + H+ [cytosol] + Phosphate [cytosol] + Phosphatidylethanolamine (didodecanoyl, n-C12:0) [periplasm]. Phosphatidylethanolamine transport via ABC system (n-C12:0, periplasm), encoded by WP_029042469.1 or WP_035873425.1 or WP_081691381.1.
- ATP [cytosol] + H2O [cytosol] + Phosphatidylethanolamine (ditetradecanoyl, n-C14:0) [cytosol] -> ADP [cytosol] + H+ [cytosol] + Phosphate [cytosol] + Phosphatidylethanolamine (ditetradecanoyl, n-C14:0) [periplasm]. Phosphatidylethanolamine transport via ABC system (n-C14:0, periplasm), encoded by WP_029042469.1 or WP_081691381.1.
- ATP [cytosol] + H2O [cytosol] + Phosphatidylethanolamine (ditetradec-7-enoyl, n-C14:1) [cytosol] -> ADP [cytosol] + H+ [cytosol] + Phosphate [cytosol] + Phosphatidylethanolamine (ditetradec-7-enoyl, n-C14:1) [periplasm]. Phosphatidylethanolamine transport via ABC system (n-C14:1, periplasm), encoded by WP_029042469.1 or WP_081691381.1.
- ATP [cytosol] + H2O [cytosol] + Phosphatidylethanolamine (dihexadecanoyl, n-C16:0) [cytosol] -> ADP [cytosol] + H+ [cytosol] + Phosphate [cytosol] + Phosphatidylethanolamine (dihexadecanoyl, n-C16:0) [periplasm]. Phosphatidylethanolamine transport via ABC system (n-C16:0, periplasm), encoded by WP_029042469.1 or WP_035873425.1 or WP_081691381.1.
- ATP [cytosol] + H2O [cytosol] + Phosphatidylethanolamine (dihexadec-9enoyl, n-C16:1) [cytosol] -> ADP [cytosol] + H+ [cytosol] + Phosphate [cytosol] + Phosphatidylethanolamine (dihexadec-9enoyl, n-C16:1) [periplasm]. Phosphatidylethanolamine transport via ABC system (n-C16:1, periplasm), encoded by WP_029042469.1 or WP_035873425.1 or WP_081691381.1.
- ATP [cytosol] + H2O [cytosol] + Phosphatidylethanolamine (dioctadecanoyl, n-C18:0) [cytosol] -> ADP [cytosol] + H+ [cytosol] + Phosphate [cytosol] + Phosphatidylethanolamine (dioctadecanoyl, n-C18:0) [periplasm]. Phosphatidylethanolamine transport via ABC system (n-C18:0, periplasm), encoded by WP_029042469.1 or WP_035873425.1 or WP_081691381.1.
- ATP [cytosol] + H2O [cytosol] + Phosphatidylethanolamine (dioctadec-11-enoyl, n-C18:1) [cytosol] -> ADP [cytosol] + H+ [cytosol] + Phosphate [cytosol] + Phosphatidylethanolamine (dioctadec-11-enoyl, n-C18:1) [periplasm]. Phosphatidylethanolamine transport via ABC system (n-C18:1, periplasm), encoded by WP_029042469.1 or WP_035873425.1 or WP_081691381.1.
- ATP [cytosol] + H2O [cytosol] + Phosphatidylglycerol (didodecanoyl, n-C12:0) [cytosol] -> ADP [cytosol] + H+ [cytosol] + Phosphate [cytosol] + Phosphatidylglycerol (didodecanoyl, n-C12:0) [periplasm]. Phosphatidylglycerol transport via ABC system (n-C12:0, periplasm), encoded by WP_029042469.1 or WP_081691381.1.
- ATP [cytosol] + H2O [cytosol] + Phosphatidylglycerol (ditetradecanoyl, n-C14:0) [cytosol] -> ADP [cytosol] + H+ [cytosol] + Phosphate [cytosol] + Phosphatidylglycerol (ditetradecanoyl, n-C14:0) [periplasm]. Phosphatidylglycerol transport via ABC system (n-C14:0, periplasm), encoded by WP_029042469.1 or WP_081691381.1.
- ATP [cytosol] + H2O [cytosol] + Phosphatidylglycerol (ditetradec-7-enoyl, n-C14:1) [cytosol] -> ADP [cytosol] + H+ [cytosol] + Phosphate [cytosol] + Phosphatidylglycerol (ditetradec-7-enoyl, n-C14:1) [periplasm]. Phosphatidylglycerol transport via ABC system (n-C14:1, periplasm), encoded by WP_029042469.1 or WP_081691381.1.
- ATP [cytosol] + H2O [cytosol] + Phosphatidylglycerol (dihexadecanoyl, n-C16:0) [cytosol] -> ADP [cytosol] + H+ [cytosol] + Phosphate [cytosol] + Phosphatidylglycerol (dihexadecanoyl, n-C16:0) [periplasm]. Phosphatidylglycerol transport via ABC system (n-C16:0, periplasm), encoded by WP_029042469.1 or WP_081691381.1.
- ATP [cytosol] + H2O [cytosol] + Phosphatidylglycerol (dihexadec-9-enoyl, n-C16:1) [cytosol] -> ADP [cytosol] + H+ [cytosol] + Phosphate [cytosol] + Phosphatidylglycerol (dihexadec-9-enoyl, n-C16:1) [periplasm]. Phosphatidylglycerol transport via ABC system (n-C16:1, periplasm), encoded by WP_029042469.1 or WP_081691381.1.
- ATP [cytosol] + H2O [cytosol] + Phosphatidylglycerol (dioctadecanoyl, n-C18:0) [cytosol] -> ADP [cytosol] + H+ [cytosol] + Phosphate [cytosol] + Phosphatidylglycerol (dioctadecanoyl, n-C18:0) [periplasm]. Phosphatidylglycerol transport via ABC system (n-C18:0, periplasm), encoded by WP_029042469.1 or WP_081691381.1.
- ATP [cytosol] + H2O [cytosol] + Phosphatidylglycerol (dioctadec-11-enoyl, n-C18:1) [cytosol] -> ADP [cytosol] + H+ [cytosol] + Phosphate [cytosol] + Phosphatidylglycerol (dioctadec-11-enoyl, n-C18:1) [periplasm]. Phosphatidylglycerol transport via ABC system (n-C18:1, periplasm), encoded by WP_029042469.1 or WP_081691381.1.
- ATP [cytosol] + H2O [cytosol] + Phosphatidylglycerophosphate (didodecanoyl, n-C12:0) [cytosol] -> ADP [cytosol] + H+ [cytosol] + Phosphate [cytosol] + Phosphatidylglycerophosphate (didodecanoyl, n-C12:0) [periplasm]. Phosphatidylglycerophosphate transport via ABC system (n-C12:0, periplasm), encoded by WP_029042469.1 or WP_035873425.1 or WP_081691381.1.
- ATP [cytosol] + H2O [cytosol] + Phosphatidylglycerophosphate (ditetradecanoyl, n-C14:0) [cytosol] -> ADP [cytosol] + H+ [cytosol] + Phosphate [cytosol] + Phosphatidylglycerophosphate (ditetradecanoyl, n-C14:0) [periplasm]. Phosphatidylglycerophosphate transport via ABC system (n-C14:0, periplasm), encoded by WP_029042469.1 or WP_081691381.1.
- ATP [cytosol] + H2O [cytosol] + Phosphatidylglycerophosphate (ditetradec-7-enoyl, n-C14:1) [cytosol] -> ADP [cytosol] + H+ [cytosol] + Phosphate [cytosol] + Phosphatidylglycerophosphate (ditetradec-7-enoyl, n-C14:1) [periplasm]. Phosphatidylglycerophosphate transport via ABC system (n-C14:1, periplasm), encoded by WP_029042469.1 or WP_081691381.1.
- ATP [cytosol] + H2O [cytosol] + Phosphatidylglycerophosphate (dihexadecanoyl, n-C16:0) [cytosol] -> ADP [cytosol] + H+ [cytosol] + Phosphate [cytosol] + Phosphatidylglycerophosphate (dihexadecanoyl, n-C16:0) [periplasm]. Phosphatidylglycerophosphate transport via ABC system (n-C16:0, periplasm), encoded by WP_029042469.1 or WP_035873425.1 or WP_081691381.1.
- ATP [cytosol] + H2O [cytosol] + Phosphatidylglycerophosphate (dihexadec-9-enoyl, n-C16:1) [cytosol] -> ADP [cytosol] + H+ [cytosol] + Phosphate [cytosol] + Phosphatidylglycerophosphate (dihexadec-9-enoyl, n-C16:1) [periplasm]. Phosphatidylglycerophosphate transport via ABC system (n-C16:1, periplasm), encoded by WP_029042469.1 or WP_035873425.1 or WP_081691381.1.
- ATP [cytosol] + H2O [cytosol] + Phosphatidylglycerophosphate (dioctadecanoyl, n-C18:0) [cytosol] -> ADP [cytosol] + H+ [cytosol] + Phosphate [cytosol] + Phosphatidylglycerophosphate (dioctadecanoyl, n-C18:0) [periplasm]. Phosphatidylglycerophosphate transport via ABC system (n-C18:0, periplasm), encoded by WP_029042469.1 or WP_035873425.1 or WP_081691381.1.
- ATP [cytosol] + H2O [cytosol] + Phosphatidylglycerophosphate (dioctadec-11-enoyl, n-C18:1) [cytosol] -> ADP [cytosol] + H+ [cytosol] + Phosphate [cytosol] + Phosphatidylglycerophosphate (dioctadec-11-enoyl, n-C18:1) [periplasm]. Phosphatidylglycerophosphate transport via ABC system (n-C18:1, periplasm), encoded by WP_029042469.1 or WP_035873425.1 or WP_081691381.1.
- 3 Sodium [periplasm] + Phosphate [periplasm] -> 3 Sodium [cytosol] + Phosphate [cytosol]. Phosphate transport in via three Na+ symporter (periplasm), encoded by WP_051332517.1.
- Sodium [periplasm] + Propionate (n-C3:0) [periplasm] -> Sodium [cytosol] + Propionate (n-C3:0) [cytosol]. Na+/Propionate symporter (periplasm), no gene assigned.
- ATP [cytosol] + H2O [cytosol] + L-Proline [periplasm] -> ADP [cytosol] + H+ [cytosol] + Phosphate [cytosol] + L-Proline [cytosol]. L-proline transport via ABC system (periplasm), encoded by WP_029040172.1 and WP_029040173.1 and WP_029040174.1 and WP_029040175.1.
- ATP [cytosol] + H2O [cytosol] + L-Prolinylglycine [periplasm] -> ADP [cytosol] + H+ [cytosol] + Phosphate [cytosol] + L-Prolinylglycine [cytosol]. L-Prolinylglycine (Pro-Gly) transport via ABC system (periplasm), encoded by (WP_029040470.1 and WP_029042168.1 and WP_029042169.1 and WP_029042172.1 and WP_081691603.1) or (WP_029042168.1 and WP_029042169.1 and WP_029042171.1 and WP_029042172.1 and WP_081691603.1).
- ATP [cytosol] + H2O [cytosol] + Putrescine [periplasm] -> ADP [cytosol] + H+ [cytosol] + Phosphate [cytosol] + Putrescine [cytosol]. Putrescine transport via ABC system (periplasm) (EC 3.6.3.31), encoded by WP_029040501.1.
- ATP [cytosol] + H2O [cytosol] + D-Ribose [periplasm] -> ADP [cytosol] + H+ [cytosol] + Phosphate [cytosol] + D-Ribose [cytosol]. D-ribose transport via ABC system (periplasm) (EC 3.6.3.17), encoded by WP_029042502.1.
- H+ [periplasm] + 4-Hydroxybenzoate [periplasm] <-> 4-Hydroxybenzoate [cytosol] + H+ [cytosol]. UHBZ1t LPAREN pp RPAREN, no gene assigned.
- H+ [periplasm] + Uridine [periplasm] <-> H+ [cytosol] + Uridine [cytosol]. Uridine transport in via proton symport (periplasm), no gene assigned.
- ATP [cytosol] + H2O [cytosol] + L-Valine [periplasm] -> ADP [cytosol] + H+ [cytosol] + Phosphate [cytosol] + L-Valine [cytosol]. L-valine transport via ABC system (periplasm), encoded by (WP_029040172.1 and WP_029040173.1 and WP_029040174.1 and WP_029040175.1) or (WP_029040506.1 and WP_029040507.1 and WP_029040519.1 and WP_029042092.1 and WP_035871674.1) or (WP_029040506.1 and WP_029042091.1 and WP_029042092.1 and WP_035871468.1 and WP_035871478.1).
- H+ [periplasm] + Vanillate [periplasm] <-> H+ [cytosol] + Vanillate [cytosol]. Vanillateproton symport transport, encoded by WP_051332710.1.
- H+ [periplasm] + Vanillin [periplasm] <-> H+ [cytosol] + Vanillin [cytosol]. Vanillinproton symport transport, encoded by WP_051332710.1.
- ATP [cytosol] + H2O [cytosol] + L-Arginine [periplasm] -> ADP [cytosol] + L-Arginine [cytosol] + H+ [cytosol] + Phosphate [cytosol]. L-arginine transport via ABC system (periplasm) (EC 3.6.3.21), encoded by (WP_029041699.1 and WP_051332620.1) or (WP_029040172.1 and WP_029040173.1 and WP_029040174.1 and WP_029040175.1).
- L-Arginine [cytosol] + H+ [periplasm] -> H+ [cytosol] + L-Arginine [periplasm]. L-arginine transport out via proton antiport (cytoplasm to periplasm), encoded by WP_035872583.1.
- ATP [cytosol] + H2O [cytosol] + L-Cysteine [periplasm] -> ADP [cytosol] + L-Cysteine [cytosol] + H+ [cytosol] + Phosphate [cytosol]. L-cysteine uptake via ABC system (periplasm) (EC 3.6.3.21), encoded by WP_029040797.1 and WP_029040798.1 and WP_029041949.1.
- L-Cysteine [cytosol] -> L-Cysteine [periplasm]. L-cysteine export via facilitated transport, encoded by WP_029040833.1 or WP_051332388.1.
- ATP [cytosol] + Reduced glutathione [cytosol] + H2O [cytosol] -> ADP [cytosol] + H+ [cytosol] + Phosphate [cytosol] + Reduced glutathione [periplasm]. Glutathione export via ABC system (cytoplasm to periplasm), no gene assigned.
- ATP [cytosol] + H2O [cytosol] + Reduced glutathione [periplasm] -> ADP [cytosol] + Reduced glutathione [cytosol] + H+ [cytosol] + Phosphate [cytosol]. Reduced glutathione via ABC system (periplasm), encoded by (WP_029040263.1 and WP_029040275.1 and WP_029040472.1 and WP_029042475.1) or (WP_029040263.1 and WP_029040472.1 and WP_029042475.1 and WP_051332300.1) or (WP_029040275.1 and WP_029040472.1 and WP_029042475.1 and WP_051332290.1) or (WP_029040275.1 and WP_029040472.1 and WP_029042475.1 and WP_081691498.1) or (WP_029040472.1 and WP_029040477.1 and WP_029042475.1 and WP_051332300.1) or (WP_029040472.1 and WP_029042475.1 and WP_051332290.1 and WP_051332300.1).
- H+ [cytosol] + Indole [cytosol] -> H+ [periplasm] + Indole [periplasm]. Indole transport via proton symport, irreversible (periplasm), encoded by WP_051332759.1.
- H+ [periplasm] + Indole [periplasm] <-> H+ [cytosol] + Indole [cytosol]. Indole transport via proton symport, reversible (periplasm), no gene assigned.
- ATP [cytosol] + H2O [cytosol] + L-Lysine [periplasm] -> ADP [cytosol] + H+ [cytosol] + L-Lysine [cytosol] + Phosphate [cytosol]. L-lysine transport via ABC system (periplasm) (EC 3.6.3.21), encoded by WP_029041699.1 and WP_051332620.1.
- L-Lysine [cytosol] + H+ [periplasm] -> H+ [cytosol] + L-Lysine [periplasm]. L-lysine transport out via proton antiport (cytoplasm to periplasm), encoded by WP_029041266.1 or WP_035872583.1.
- ATP [cytosol] + H2O [cytosol] + L-Threonine [periplasm] -> ADP [cytosol] + H+ [cytosol] + Phosphate [cytosol] + L-Threonine [cytosol]. L-threonine transport via ABC system (periplasm), encoded by WP_029040506.1 and WP_029040507.1 and WP_029040519.1 and WP_029042092.1 and WP_035871674.1.
- L-Threonine [cytosol] + H+ [periplasm] -> H+ [cytosol] + L-Threonine [periplasm]. L-threonine efflux transport via proton antiport (periplasm), encoded by WP_029041288.1.

Subsystem: Transport, Inner Membrane